Pathway: Arginine biosynthesis - Dyadobacter fermentans
KEGG pathway dfe00220
Organism: Dyadobacter fermentans (Prokaryotes > Bacteria > Bacteroidota > Dyadobacter)
Genes are placed on KEGG's reference pathway by orthology. The organism may not use every step.
Class: Metabolism > Amino acid metabolism

Arginine biosynthesis, glutamate => acetylcitrulline => arginine (module M00845, partly present)
1) L-Glutamate => N-Acetyl-L-glutamate. Reaction R00259. No gene is listed for this step.
2) N-Acetyl-L-glutamate => N-Acetyl-L-glutamate 5-phosphate. ATP + N-Acetyl-L-glutamate <=> ADP + N-Acetyl-L-glutamate 5-phosphate (R02649, EC 2.7.2.8). Catalysed by acetylglutamate kinase: Dfer_4174.
3) N-Acetyl-L-glutamate 5-phosphate => N-Acetyl-L-glutamate 5-semialdehyde. N-Acetyl-L-glutamate 5-semialdehyde + Orthophosphate + NADP+ <=> N-Acetyl-L-glutamate 5-phosphate + NADPH + H+ (R03443, EC 1.2.1.38). Catalysed by N-acetyl-gamma-glutamyl-phosphate reductase: Dfer_4422.
4) N-Acetyl-L-glutamate 5-semialdehyde => N-Acetylornithine. N-Acetylornithine + 2-Oxoglutarate <=> N-Acetyl-L-glutamate 5-semialdehyde + L-Glutamate (R02283, EC 2.6.1.11). Catalysed by acetylornithine/N-succinyldiaminopimelate aminotransferase: Dfer_4419.
5) N-Acetylornithine + Carbamoyl phosphate => N-Acetyl-L-citrulline. Reaction R07245. No gene is listed for this step.
6) N-Acetyl-L-citrulline => L-Citrulline. N-Acetyl-L-citrulline + H2O <=> Acetate + L-Citrulline (R09107, EC 3.5.1.16). Catalysed by acetylornithine deacetylase: Dfer_4431.
7) L-Citrulline + L-Aspartate => N-(L-Arginino)succinate. ATP + L-Citrulline + L-Aspartate <=> AMP + Diphosphate + N-(L-Arginino)succinate (R01954, EC 6.3.4.5). Catalysed by argininosuccinate synthase: Dfer_4424.
8) N-(L-Arginino)succinate => L-Arginine + Fumarate. N-(L-Arginino)succinate <=> Fumarate + L-Arginine (R01086, EC 4.3.2.1). Catalysed by argininosuccinate lyase: Dfer_4178.

Ornithine-ammonia cycle (module M00978, partly present)
1) Ammonia => L-Glutamine. ATP + L-Glutamate + Ammonia <=> ADP + Orthophosphate + L-Glutamine (R00253, EC 6.3.1.2). Catalysed by glutamine synthetase: Dfer_0446, Dfer_0448, Dfer_4670.
2) L-Glutamine => Carbamoyl phosphate. 2 ATP + L-Glutamine + HCO3- + H2O <=> 2 ADP + Orthophosphate + L-Glutamate + Carbamoyl phosphate (R00575, EC 6.3.5.5). Catalysed by carbamoyl-phosphate synthase large subunit: Dfer_2476; carbamoyl-phosphate synthase small subunit: Dfer_4372.
3) Carbamoyl phosphate => L-Citrulline. Reaction R01398. No gene is listed for this step.
4) L-Citrulline => N-(L-Arginino)succinate. Reaction R01954 (Dfer_4424), as in step 7 of module M00845.
5) N-(L-Arginino)succinate => L-Arginine. Reaction R01086 (Dfer_4178), as in step 8 of module M00845.
6) L-Arginine => CO2 + Ammonia. Reaction R13308. No gene is listed for this step.

Further reactions
* N-Acetylornithine => L-Ornithine. N-Acetylornithine + H2O <=> Acetate + L-Ornithine (R00669, EC 3.5.1.16). Catalysed by acetylornithine deacetylase: Dfer_4431.
* L-Glutamate <=> Ammonia. L-Glutamate + NAD+ + H2O <=> 2-Oxoglutarate + Ammonia + NADH + H+ (R00243, EC 1.4.1.3). Catalysed by glutamate dehydrogenase (NAD(P)+): Dfer_3400.
* L-Glutamate <=> Ammonia. L-Glutamate + NADP+ + H2O <=> 2-Oxoglutarate + Ammonia + NADPH + H+ (R00248, EC 1.4.1.3, 1.4.1.4). Catalysed by glutamate dehydrogenase (NAD(P)+): Dfer_3400; glutamate dehydrogenase (NADP+): Dfer_2214.
* L-Arginine <=> L-Citrulline. L-Arginine + H2O <=> L-Citrulline + Ammonia (R00552, EC 3.5.3.6). Catalysed by arginine deiminase: Dfer_5777.
* L-Glutamine => Ammonia. L-Glutamine + H2O <=> L-Glutamate + Ammonia (R00256, EC 6.3.5.5). Catalysed by carbamoyl-phosphate synthase large subunit: Dfer_2476; carbamoyl-phosphate synthase small subunit: Dfer_4372.
* 2-Oxoglutarate => L-Glutamate. L-Alanine + 2-Oxoglutarate <=> Pyruvate + L-Glutamate (R00258, EC 2.6.1.2). Catalysed by alanine-synthesizing transaminase: Dfer_2723.
* 2-Oxoglutarate => L-Glutamate. L-Aspartate + 2-Oxoglutarate <=> Oxaloacetate + L-Glutamate (R00355, EC 2.6.1.1). Catalysed by aspartate aminotransferase: Dfer_3724.
